Organism: Ligilactobacillus hayakitensis DSM 18933 = JCM 14209. Proteins placed by automatic annotation (unreviewed entries).

Other members. Genes: FC40_GL000759 (A0A0R1WM34)

Pathway: tetrahydrofolate biosynthesis (cofactor biosynthesis) in Ligilactobacillus hayakitensis DSM 18933 = JCM 14209.
